L-proline degradation into L-glutamate in Anhinga anhinga

Class: Amino-acid degradation. Proteins placed by automatic annotation (unreviewed entries).

Sub-pathway: L-glutamate from L-proline
Step 2 of 2: L-glutamate gamma-semialdehyde dehydrogenase (EC 1.2.1.88). Genes: Aldh4a1 (ANHANH_R06902, A0A851Q0P5)
  L-glutamate 5-semialdehyde + NAD(+) + H2O = L-glutamate + NADH + 2 H(+) [RHEA:30235]
